Guanine degradation in Danaus plexippus plexippus

Class: Purine metabolism. Proteins placed by automatic annotation (unreviewed entries).

Sub-pathway: xanthine from guanine
Step 1 of 1: guanine deaminase (EC 3.5.4.3). Genes: KGM_208170 (A0A212EIE8)
  guanine + H2O + H(+) = xanthine + NH4(+) [RHEA:14665]
